One subsystem of Gut microbiome atlas model msp_0820, a genome-scale metabolic model of unclassified Lachnoclostridium (metagenomic species pangenome msp_0820): 37 reactions.
The model file names no subsystems; reactions are grouped by the subsystem or pathway that their identifiers have in BiGG, VMH, KEGG or MetaCyc, so a group may be only a fragment of its pathway.

1. Acetyl-CoA:carbon-dioxide ligase (ADP-forming), EC 6.4.1.2
   ATP + Acetyl-CoA + H2CO3 <-> ADP + Phosphate + H+ + Malonyl-CoA  (cytosol)

2. malonyl-ACP:[acyl-carrier-protein] transferase, EC 2.3.1.0, 2.3.1.39, 2.3.1.85, 2.3.1.86
   Malonyl-CoA + ACP <-> CoA + Malonyl-acyl-carrierprotein-  (cytosol)

3. Octanoyl-[acyl-carrier protein]:malonyl-[acyl-carrier-protein], EC 2.3.1.41, 2.3.1.85, 2.3.1.86, 2.3.1.179, 2.3.1.180
   H+ + Octanoyl-ACP + Malonyl-acyl-carrierprotein- -> CO2 + 3-oxodecanoyl-acp + ACP  (cytosol)

4. (3R)-3-Hydroxydecanoyl-[acyl-carrier-protein]:NADP+ oxidoreductase, EC 1.1.1.100, 2.3.1.85, 2.3.1.86
   NADPH + H+ + 3-oxodecanoyl-acp -> NADP + (R)-3-Hydroxydecanoyl-[acyl-carrier protein]  (cytosol)

5. (3R)-3-Hydroxybutanoyl-[acyl-carrier-protein] hydro-lyase, EC 2.3.1.85, 2.3.1.86, 4.2.1.58, 4.2.1.60, 4.2.1.61
   (R)-3-Hydroxydecanoyl-[acyl-carrier protein] <-> H2O + (2E)-Decenoyl-[acp]  (cytosol)

6. Decanoyl-[acyl-carrier protein]:malonyl-CoA, EC 1.3.1.9, 2.3.1.86
   NADH + H+ + (2E)-Decenoyl-[acp] -> NAD + Decanoyl-ACP  (cytosol)

7. Decanoyl-[acyl-carrier protein]:malonyl-[acyl-carrier-protein], EC 2.3.1.41, 2.3.1.85, 2.3.1.86, 2.3.1.179, 2.3.1.180
   H+ + Decanoyl-ACP + Malonyl-acyl-carrierprotein- -> CO2 + 3-oxododecanoyl-acp + ACP  (cytosol)

8. (3R)-3-Hydroxydodecanoyl-[acyl-carrier-protein]:NADP+ oxidoreductase, EC 1.1.1.100, 2.3.1.85, 2.3.1.86
   NADPH + H+ + 3-oxododecanoyl-acp -> NADP + D-3-Hydroxydodecanoyl-[acp]  (cytosol)

9. (3R)-3-Hydroxybutanoyl-[acyl-carrier-protein] hydro-lyase, EC 2.3.1.85, 2.3.1.86, 4.2.1.58, 4.2.1.60, 4.2.1.61
   D-3-Hydroxydodecanoyl-[acp] <-> H2O + (2E)-Dodecenoyl-[acp]  (cytosol)

10. Dodecanoyl-[acyl-carrier protein]:malonyl-CoA, EC 1.3.1.9, 2.3.1.86
   NADH + H+ + (2E)-Dodecenoyl-[acp] -> NAD + Dodecanoyl-ACP  (cytosol)

11. dodecanoyl-[acyl-carrier-protein]:malonyl-[acyl-carrier-protein], EC 2.3.1.41, 2.3.1.85, 2.3.1.86, 2.3.1.179, 2.3.1.180
   H+ + Dodecanoyl-ACP + Malonyl-acyl-carrierprotein- -> CO2 + 3-oxotetradecanoyl-acp + ACP  (cytosol)

12. (3R)-3-Hydroxytetradecanoyl-[acyl-carrier-protein]:NADP+, EC 1.1.1.100, 2.3.1.85, 2.3.1.86
   NADPH + H+ + 3-oxotetradecanoyl-acp -> NADP + HMA  (cytosol)

13. (3R)-3-Hydroxypalmitoyl-[acyl-carrier-protein] hydro-lyase, EC 2.3.1.85, 2.3.1.86, 4.2.1.61
   HMA <-> H2O + (2E)-Tetradecenoyl-[acp]  (cytosol)

14. Tetradecanoyl-[acyl-carrier protein]:malonyl-CoA, EC 1.3.1.9, 2.3.1.86
   NADH + H+ + (2E)-Tetradecenoyl-[acp] -> NAD + Myristoyl-ACP  (cytosol)

15. Tetradecanoyl-[acyl-carrier protein]:malonyl-[acyl-carrier-protein], EC 2.3.1.41, 2.3.1.85, 2.3.1.86, 2.3.1.179, 2.3.1.180
   H+ + Myristoyl-ACP + Malonyl-acyl-carrierprotein- -> CO2 + 3-oxohexadecanoyl-acp + ACP  (cytosol)

16. (3R)-3-Hydroxypalmitoyl-[acyl-carrier-protein]:NADP+ oxidoreductase, EC 1.1.1.100, 2.3.1.85, 2.3.1.86
   NADPH + H+ + 3-oxohexadecanoyl-acp -> NADP + R-3-hydroxypalmitoyl-acyl-carrierprotein-  (cytosol)

17. (3R)-3-Hydroxypalmitoyl-[acyl-carrier-protein] hydro-lyase, EC 2.3.1.85, 2.3.1.86, 4.2.1.61
   R-3-hydroxypalmitoyl-acyl-carrierprotein- <-> H2O + (2E)-Hexadecenoyl-[acp]  (cytosol)

18. Hexadecanoyl-[acyl-carrier protein]:malonyl-CoA, EC 1.3.1.9, 2.3.1.86
   NADH + H+ + (2E)-Hexadecenoyl-[acp] -> NAD + hexadecanoyl-acp  (cytosol)

19. Dodecanoyl-[acyl-carrier-protein] hydrolase, EC 3.1.2.21, 3.1.2.14
   H2O + Dodecanoyl-ACP -> H+ + ddca + ACP  (cytosol)

20. fatty-acyl-ACP hydrolase, EC 3.1.2.14, 3.1.2.-
   H2O + Decanoyl-ACP -> H+ + Decanoate + ACP  (cytosol)

21. butyryl-[acyl-carrier protein]:malonyl-[acyl-carrier-protein], EC 2.3.1.41, 2.3.1.85, 2.3.1.86, 2.3.1.179, 2.3.1.180
   H+ + Butyryl-ACP + Malonyl-acyl-carrierprotein- -> CO2 + 3-Oxohexanoyl-[acp] + ACP  (cytosol)

22. (3R)-3-Hydroxyhexanoyl-[acyl-carrier-protein]:NADP+ oxidoreductase, EC 1.1.1.100, 2.3.1.85, 2.3.1.86
   NADPH + H+ + 3-Oxohexanoyl-[acp] -> NADP + D-3-Hydroxyhexanoyl-[acp]  (cytosol)

23. (3R)-3-Hydroxybutanoyl-[acyl-carrier-protein] hydro-lyase, EC 2.3.1.85, 2.3.1.86, 4.2.1.58
   D-3-Hydroxyhexanoyl-[acp] <-> H2O + (2E)-Hexenoyl-[acp]  (cytosol)

24. Hexanoyl-[acyl-carrier protein]:malonyl-CoA, EC 1.3.1.9, 2.3.1.86
   NADH + H+ + (2E)-Hexenoyl-[acp] -> NAD + Hexanoyl-ACP  (cytosol)

25. hexanoyl-[acyl-carrier protein]:malonyl-[acyl-carrier-protein], EC 2.3.1.41, 2.3.1.85, 2.3.1.86, 2.3.1.179, 2.3.1.180
   H+ + Hexanoyl-ACP + Malonyl-acyl-carrierprotein- -> CO2 + 3-oxooctanoyl-acp + ACP  (cytosol)

26. (3R)-3-Hydroxyoctanoyl-[acyl-carrier-protein]:NADP+ oxidoreductase, EC 1.1.1.100, 2.3.1.85, 2.3.1.86
   NADPH + H+ + 3-oxooctanoyl-acp -> NADP + (R)-3-Hydroxyoctanoyl-[acyl-carrier protein]  (cytosol)

27. (3R)-3-Hydroxybutanoyl-[acyl-carrier-protein] hydro-lyase, EC 2.3.1.85, 2.3.1.86, 4.2.1.58, 4.2.1.59, 4.2.1.61
   (R)-3-Hydroxyoctanoyl-[acyl-carrier protein] <-> H2O + (2E)-Octenoyl-[acp]  (cytosol)

28. Octanoyl-[acyl-carrier protein]:malonyl-CoA, EC 1.3.1.9, 2.3.1.86
   NADH + H+ + (2E)-Octenoyl-[acp] -> NAD + Octanoyl-ACP  (cytosol)

29. fatty-acyl-ACP hydrolase, EC 3.1.2.14, 3.1.2.-
   H2O + Octanoyl-ACP -> H+ + octanoate + ACP  (cytosol)

30. Acyl-[acyl-carrier-protein]:malonyl-[acyl-carrier-protein], EC 2.3.1.41, 2.3.1.85, 2.3.1.86, 2.3.1.179, 2.3.1.180
   H+ + Malonyl-acyl-carrierprotein- + Acetyl-ACP -> CO2 + Acetoacetyl-ACP + ACP  (cytosol)

31. (3R)-3-Hydroxybutanoyl-[acyl-carrier protein]:NADP+ oxidoreductase, EC 1.1.1.100, 2.3.1.85, 2.3.1.86
   NADP + (R)-3-Hydroxybutanoyl-[acyl-carrier protein] <-> NADPH + H+ + Acetoacetyl-ACP  (cytosol)

32. Palmitate:CoA ligase (AMP-forming), EC 6.2.1.3
   ATP + CoA + H+ + Palmitate -> PPi + AMP + Palmitoyl-CoA  (cytosol)

33. (3R)-3-Hydroxybutanoyl-[acyl-carrier-protein] hydro-lyase, EC 4.2.1.58
   (R)-3-Hydroxybutanoyl-[acyl-carrier protein] <-> H2O + But-2-enoyl-[acyl-carrier protein]  (cytosol)

34. Butyryl-[acyl-carrier protein]:malonyl-CoA, EC 1.3.1.9, 2.3.1.86
   NADH + H+ + But-2-enoyl-[acyl-carrier protein] -> NAD + Butyryl-ACP  (cytosol)

35. 3oxoacyl-acp reductase (c18:0), EC 1.1.1.100
   NADPH + H+ + 3-Oxostearoyl-[acp] -> NADP + 3-Hydroxystearoyl-[acp]  (cytosol)

36. 3hydroxyacyl-acp dehydratase (c18:0), EC 4.2.1.-
   H2O + (2E)-Octadecenoyl-[acp] -> 3-Hydroxystearoyl-[acp]  (cytosol)

37. rxn07579, EC 1.3.1.-
   NADH + H+ + (2E)-Octadecenoyl-[acp] -> NAD + Stearoyl-[acyl-carrier protein]  (cytosol)

Subsystem: Fatty acid biosynthesis